Dopamine biosynthesis in Oxylabes madagascariensis

Class: Catecholamine biosynthesis. Proteins placed by automatic annotation (unreviewed entries).

Other members. Genes: Th (OXYMAD_R02874, A0A7L2QX50)
